# Inositol phosphate metabolism - Bifidobacterium thermophilum
KEGG pathway btp00562
Organism: Bifidobacterium thermophilum (Prokaryotes > Bacteria > Actinomycetota > Bifidobacterium)
Projected from a reference pathway through KEGG orthologs, so not all of it need apply to this organism.
Class: Metabolism > Carbohydrate metabolism

Reactions:
* 1D-myo-Inositol 3-phosphate => myo-Inositol. 1D-myo-Inositol 3-phosphate + H2O <=> myo-Inositol + Orthophosphate (R01187, EC 3.1.3.25). Catalysed by myo-inositol-1(or 4)-monophosphatase: D805_1150.
* Inositol 1-phosphate => myo-Inositol. Inositol 1-phosphate + H2O <=> myo-Inositol + Orthophosphate (R01185, EC 3.1.3.25). Catalysed by myo-inositol-1(or 4)-monophosphatase: D805_1150.
* Glycerone phosphate => D-Glyceraldehyde 3-phosphate. D-Glyceraldehyde 3-phosphate <=> Glycerone phosphate (R01015, EC 5.3.1.1). Catalysed by triosephosphate isomerase (TIM): tpiA (D805_1074).
* 1D-myo-Inositol 3-phosphate => 1-Phosphatidyl-1D-myo-inositol 3-phosphate. 1D-myo-Inositol 3-phosphate + CDP-diacylglycerol <=> 1-Phosphatidyl-1D-myo-inositol 3-phosphate + CMP (R13328, EC 2.7.8.-). Catalysed by phosphatidylinositol phosphate synthase: D805_1059.
* myo-Inositol 4-phosphate => myo-Inositol. myo-Inositol 4-phosphate + H2O <=> myo-Inositol + Orthophosphate (R01186, EC 3.1.3.25). Catalysed by myo-inositol-1(or 4)-monophosphatase: D805_1150.
* D-Glucose 6-phosphate <=> 1D-myo-Inositol 3-phosphate (R07324, EC 5.5.1.4). Catalysed by myo-inositol-1-phosphate synthase: D805_1634.
